A KEGG organism pathway
Organism: Paraburkholderia kururiensis (Prokaryotes > Bacteria > Betaproteobacteria > Paraburkholderia)
The steps and any description are KEGG's general ones. This genome's genes are matched to them by orthology.
Only part of this genome's gene assignments is listed here.

[Reaction sequence 1]
1) Acetyl-[acyl-carrier protein] + Malonyl-[acyl-carrier protein] => Acetoacetyl-[acp]. Acetyl-[acyl-carrier protein] + Malonyl-[acyl-carrier protein] <=> Acetoacetyl-[acp] + CO2 + Acyl-carrier protein (R04355, EC 2.3.1.179). Catalysed by 3-oxoacyl-[acyl-carrier-protein] synthase II: fabF (U0042_13990).
2) Acetoacetyl-[acp] <=> (3R)-3-Hydroxybutanoyl-[acyl-carrier protein]. (3R)-3-Hydroxybutanoyl-[acyl-carrier protein] + NADP+ <=> Acetoacetyl-[acp] + NADPH + H+ (R04533, EC 1.1.1.100). Catalysed by 3-oxoacyl-[acyl-carrier protein] reductase: U0042_06845.
3) (3R)-3-Hydroxybutanoyl-[acyl-carrier protein] <=> But-2-enoyl-[acyl-carrier protein]. (3R)-3-Hydroxybutanoyl-[acyl-carrier protein] <=> But-2-enoyl-[acyl-carrier protein] + H2O (R04428, EC 4.2.1.59). Catalysed by 3-hydroxyacyl-[acyl-carrier-protein] dehydratase: fabZ (U0042_09245).
4) But-2-enoyl-[acyl-carrier protein] <=> Butyryl-[acp]. Butyryl-[acp] + NAD+ <=> But-2-enoyl-[acyl-carrier protein] + NADH + H+ (R04429, EC 1.3.1.9). Catalysed by enoyl-[acyl-carrier protein] reductase I: fabI (U0042_08940); enoyl-[acyl-carrier protein] reductase / trans-2-enoyl-CoA reductase (NAD+): fabV (U0042_28945). Alternatively: Butyryl-[acp] + NADP+ <=> But-2-enoyl-[acyl-carrier protein] + NADPH + H+ (R04430, EC 1.3.1.10). Catalysed by enoyl-[acyl-carrier protein] reductase I: fabI.
5) Butyryl-[acp] + Malonyl-[acyl-carrier protein] => 3-Oxohexanoyl-[acp]. Butyryl-[acp] + Malonyl-[acyl-carrier protein] <=> 3-Oxohexanoyl-[acp] + CO2 + Acyl-carrier protein (R04952, EC 2.3.1.179). Catalysed by 3-oxoacyl-[acyl-carrier-protein] synthase II: fabF.
6) 3-Oxohexanoyl-[acp] <=> (3R)-3-Hydroxyhexanoyl-[acyl-carrier protein]. (3R)-3-Hydroxyhexanoyl-[acyl-carrier protein] + NADP+ <=> 3-Oxohexanoyl-[acp] + NADPH + H+ (R04953, EC 1.1.1.100). Catalysed by 3-oxoacyl-[acyl-carrier protein] reductase: U0042_06845.
7) (3R)-3-Hydroxyhexanoyl-[acyl-carrier protein] <=> trans-Hex-2-enoyl-[acp]. (3R)-3-Hydroxyhexanoyl-[acyl-carrier protein] <=> trans-Hex-2-enoyl-[acp] + H2O (R04954, EC 4.2.1.59). Catalysed by 3-hydroxyacyl-[acyl-carrier-protein] dehydratase: fabZ.
8) trans-Hex-2-enoyl-[acp] <=> Hexanoyl-[acp]. Hexanoyl-[acp] + NAD+ <=> trans-Hex-2-enoyl-[acp] + NADH + H+ (R04955, EC 1.3.1.9). Catalysed by enoyl-[acyl-carrier protein] reductase I: fabI; enoyl-[acyl-carrier protein] reductase / trans-2-enoyl-CoA reductase (NAD+): fabV. Alternatively: Hexanoyl-[acp] + NADP+ <=> trans-Hex-2-enoyl-[acp] + NADPH + H+ (R04956, EC 1.3.1.10). Catalysed by enoyl-[acyl-carrier protein] reductase I: fabI.
9) Hexanoyl-[acp] + Malonyl-[acyl-carrier protein] => 3-Oxooctanoyl-[acp]. Hexanoyl-[acp] + Malonyl-[acyl-carrier protein] <=> 3-Oxooctanoyl-[acp] + CO2 + Acyl-carrier protein (R04957, EC 2.3.1.179). Catalysed by 3-oxoacyl-[acyl-carrier-protein] synthase II: fabF.
10) 3-Oxooctanoyl-[acp] <=> (3R)-3-Hydroxyoctanoyl-[acyl-carrier protein]. (3R)-3-Hydroxyoctanoyl-[acyl-carrier protein] + NADP+ <=> 3-Oxooctanoyl-[acp] + NADPH + H+ (R04536, EC 1.1.1.100). Catalysed by 3-oxoacyl-[acyl-carrier protein] reductase: U0042_06845.
11) (3R)-3-Hydroxyoctanoyl-[acyl-carrier protein] <=> trans-Oct-2-enoyl-[acp]. (3R)-3-Hydroxyoctanoyl-[acyl-carrier protein] <=> trans-Oct-2-enoyl-[acp] + H2O (R04537, EC 4.2.1.59). Catalysed by 3-hydroxyacyl-[acyl-carrier-protein] dehydratase: fabZ.
12) trans-Oct-2-enoyl-[acp] <=> Octanoyl-[acp]. Octanoyl-[acp] + NAD+ <=> trans-Oct-2-enoyl-[acp] + NADH + H+ (R04958, EC 1.3.1.9). Catalysed by enoyl-[acyl-carrier protein] reductase I: fabI; enoyl-[acyl-carrier protein] reductase / trans-2-enoyl-CoA reductase (NAD+): fabV. Alternatively: Octanoyl-[acp] + NADP+ <=> trans-Oct-2-enoyl-[acp] + NADPH + H+ (R04959, EC 1.3.1.10). Catalysed by enoyl-[acyl-carrier protein] reductase I: fabI.
13) Octanoyl-[acp] + Malonyl-[acyl-carrier protein] => 3-Oxodecanoyl-[acp]. Octanoyl-[acp] + Malonyl-[acyl-carrier protein] <=> 3-Oxodecanoyl-[acp] + CO2 + Acyl-carrier protein (R04960, EC 2.3.1.179). Catalysed by 3-oxoacyl-[acyl-carrier-protein] synthase II: fabF.
14) 3-Oxodecanoyl-[acp] <=> (3R)-3-Hydroxydecanoyl-[acyl-carrier protein]. (3R)-3-Hydroxydecanoyl-[acyl-carrier protein] + NADP+ <=> 3-Oxodecanoyl-[acp] + NADPH (R04534, EC 1.1.1.100). Catalysed by 3-oxoacyl-[acyl-carrier protein] reductase: U0042_06845.
15) (3R)-3-Hydroxydecanoyl-[acyl-carrier protein] <=> trans-Dec-2-enoyl-[acp]. (3R)-3-Hydroxydecanoyl-[acyl-carrier protein] <=> trans-Dec-2-enoyl-[acp] + H2O (R04535, EC 4.2.1.59). Catalysed by 3-hydroxyacyl-[acyl-carrier-protein] dehydratase: fabZ.
16) trans-Dec-2-enoyl-[acp] <=> Decanoyl-[acp]. Decanoyl-[acp] + NAD+ <=> trans-Dec-2-enoyl-[acp] + NADH + H+ (R04961, EC 1.3.1.9). Catalysed by enoyl-[acyl-carrier protein] reductase I: fabI; enoyl-[acyl-carrier protein] reductase / trans-2-enoyl-CoA reductase (NAD+): fabV. Alternatively: Decanoyl-[acp] + NADP+ <=> trans-Dec-2-enoyl-[acp] + NADPH + H+ (R04962, EC 1.3.1.10). Catalysed by enoyl-[acyl-carrier protein] reductase I: fabI.
17) Decanoyl-[acp] + Malonyl-[acyl-carrier protein] => 3-Oxododecanoyl-[acp]. Decanoyl-[acp] + Malonyl-[acyl-carrier protein] <=> 3-Oxododecanoyl-[acp] + CO2 + Acyl-carrier protein (R04963, EC 2.3.1.179). Catalysed by 3-oxoacyl-[acyl-carrier-protein] synthase II: fabF.
18) 3-Oxododecanoyl-[acp] <=> (3R)-3-Hydroxydodecanoyl-[acyl-carrier protein]. (3R)-3-Hydroxydodecanoyl-[acyl-carrier protein] + NADP+ <=> 3-Oxododecanoyl-[acp] + NADPH + H+ (R04964, EC 1.1.1.100). Catalysed by 3-oxoacyl-[acyl-carrier protein] reductase: U0042_06845.
19) (3R)-3-Hydroxydodecanoyl-[acyl-carrier protein] <=> trans-Dodec-2-enoyl-[acp]. (3R)-3-Hydroxydodecanoyl-[acyl-carrier protein] <=> trans-Dodec-2-enoyl-[acp] + H2O (R04965, EC 4.2.1.59). Catalysed by 3-hydroxyacyl-[acyl-carrier-protein] dehydratase: fabZ.
20) trans-Dodec-2-enoyl-[acp] <=> Dodecanoyl-[acyl-carrier protein]. Dodecanoyl-[acyl-carrier protein] + NAD+ <=> trans-Dodec-2-enoyl-[acp] + NADH + H+ (R04724, EC 1.3.1.9). Catalysed by enoyl-[acyl-carrier protein] reductase I: fabI; enoyl-[acyl-carrier protein] reductase / trans-2-enoyl-CoA reductase (NAD+): fabV. Alternatively: Dodecanoyl-[acyl-carrier protein] + NADP+ <=> trans-Dodec-2-enoyl-[acp] + NADPH + H+ (R04725, EC 1.3.1.10). Catalysed by enoyl-[acyl-carrier protein] reductase I: fabI.
21) Dodecanoyl-[acyl-carrier protein] + Malonyl-[acyl-carrier protein] => 3-Oxotetradecanoyl-[acp]. Dodecanoyl-[acyl-carrier protein] + Malonyl-[acyl-carrier protein] <=> 3-Oxotetradecanoyl-[acp] + CO2 + Acyl-carrier protein (R04726, EC 2.3.1.179). Catalysed by 3-oxoacyl-[acyl-carrier-protein] synthase II: fabF.
22) 3-Oxotetradecanoyl-[acp] <=> (3R)-3-Hydroxytetradecanoyl-[acyl-carrier protein]. (3R)-3-Hydroxytetradecanoyl-[acyl-carrier protein] + NADP+ <=> 3-Oxotetradecanoyl-[acp] + NADPH + H+ (R04566, EC 1.1.1.100). Catalysed by 3-oxoacyl-[acyl-carrier protein] reductase: U0042_06845.
23) (3R)-3-Hydroxytetradecanoyl-[acyl-carrier protein] <=> trans-Tetradec-2-enoyl-[acp]. (3R)-3-Hydroxytetradecanoyl-[acyl-carrier protein] <=> trans-Tetradec-2-enoyl-[acp] + H2O (R04568, EC 4.2.1.59). Catalysed by 3-hydroxyacyl-[acyl-carrier-protein] dehydratase: fabZ.
24) trans-Tetradec-2-enoyl-[acp] <=> Tetradecanoyl-[acp]. Tetradecanoyl-[acp] + NAD+ <=> trans-Tetradec-2-enoyl-[acp] + NADH + H+ (R04966, EC 1.3.1.9). Catalysed by enoyl-[acyl-carrier protein] reductase I: fabI; enoyl-[acyl-carrier protein] reductase / trans-2-enoyl-CoA reductase (NAD+): fabV. Alternatively: Tetradecanoyl-[acp] + NADP+ <=> trans-Tetradec-2-enoyl-[acp] + NADPH + H+ (R04967, EC 1.3.1.10). Catalysed by enoyl-[acyl-carrier protein] reductase I: fabI.
25) Tetradecanoyl-[acp] + Malonyl-[acyl-carrier protein] => 3-Oxohexadecanoyl-[acp]. Tetradecanoyl-[acp] + Malonyl-[acyl-carrier protein] <=> 3-Oxohexadecanoyl-[acp] + CO2 + Acyl-carrier protein (R04968, EC 2.3.1.179). Catalysed by 3-oxoacyl-[acyl-carrier-protein] synthase II: fabF.
26) 3-Oxohexadecanoyl-[acp] <=> (3R)-3-Hydroxypalmitoyl-[acyl-carrier protein]. (3R)-3-Hydroxypalmitoyl-[acyl-carrier protein] + NADP+ <=> 3-Oxohexadecanoyl-[acp] + NADPH + H+ (R04543, EC 1.1.1.100). Catalysed by 3-oxoacyl-[acyl-carrier protein] reductase: U0042_06845.
27) (3R)-3-Hydroxypalmitoyl-[acyl-carrier protein] <=> trans-Hexadec-2-enoyl-[acp]. (3R)-3-Hydroxypalmitoyl-[acyl-carrier protein] <=> trans-Hexadec-2-enoyl-[acp] + H2O (R04544, EC 4.2.1.59). Catalysed by 3-hydroxyacyl-[acyl-carrier-protein] dehydratase: fabZ.
28) trans-Hexadec-2-enoyl-[acp] <=> Hexadecanoyl-[acp]. Hexadecanoyl-[acp] + NAD+ <=> trans-Hexadec-2-enoyl-[acp] + NADH + H+ (R04969, EC 1.3.1.9). Catalysed by enoyl-[acyl-carrier protein] reductase I: fabI; enoyl-[acyl-carrier protein] reductase / trans-2-enoyl-CoA reductase (NAD+): fabV. Alternatively: Hexadecanoyl-[acp] + NADP+ <=> trans-Hexadec-2-enoyl-[acp] + NADPH + H+ (R04970, EC 1.3.1.10). Catalysed by enoyl-[acyl-carrier protein] reductase I: fabI.

[Further reactions]
- Acetyl-CoA <=> Malonyl-CoA. ATP + Acetyl-CoA + HCO3- <=> ADP + Orthophosphate + Malonyl-CoA (R00742, EC 6.4.1.2). Catalysed by acetyl-CoA carboxylase carboxyl transferase subunit beta: accD (U0042_04520).
- Malonyl-CoA => Malonyl-[acyl-carrier protein]. Malonyl-CoA + Acyl-carrier protein <=> CoA + Malonyl-[acyl-carrier protein] (R01626, EC 2.3.1.39). Catalysed by [acyl-carrier-protein] S-malonyltransferase: fabD (U0042_14005).
- Acyl-[acyl-carrier protein] + Malonyl-[acyl-carrier protein] => 3-Oxoacyl-[acyl-carrier protein]. Acyl-[acyl-carrier protein] + Malonyl-[acyl-carrier protein] <=> 3-Oxoacyl-[acyl-carrier protein] + CO2 + Acyl-carrier protein (R02768, EC 2.3.1.179). Catalysed by 3-oxoacyl-[acyl-carrier-protein] synthase II: fabF.
- 3-Oxoacyl-[acyl-carrier protein] <=> (3R)-3-Hydroxyacyl-[acyl-carrier protein]. (3R)-3-Hydroxyacyl-[acyl-carrier protein] + NADP+ <=> 3-Oxoacyl-[acyl-carrier protein] + NADPH + H+ (R02767, EC 1.1.1.100). Catalysed by 3-oxoacyl-[acyl-carrier protein] reductase: U0042_06845.
- (3R)-3-Hydroxyacyl-[acyl-carrier protein] <=> trans-2,3-Dehydroacyl-[acyl-carrier protein]. (3R)-3-Hydroxyacyl-[acyl-carrier protein] <=> trans-2,3-Dehydroacyl-[acyl-carrier protein] + H2O (R10208, EC 4.2.1.59). Catalysed by 3-hydroxyacyl-[acyl-carrier-protein] dehydratase: fabZ.
- trans-2,3-Dehydroacyl-[acyl-carrier protein] <=> Acyl-[acyl-carrier protein]. Acyl-[acyl-carrier protein] + NAD+ <=> trans-2,3-Dehydroacyl-[acyl-carrier protein] + NADH + H+ (R01403, EC 1.3.1.9). Catalysed by enoyl-[acyl-carrier protein] reductase I: fabI; enoyl-[acyl-carrier protein] reductase / trans-2-enoyl-CoA reductase (NAD+): fabV.
- trans-2,3-Dehydroacyl-[acyl-carrier protein] <=> Acyl-[acyl-carrier protein]. Acyl-[acyl-carrier protein] + NADP+ <=> trans-2,3-Dehydroacyl-[acyl-carrier protein] + NADPH + H+ (R01404, EC 1.3.1.10). Catalysed by enoyl-[acyl-carrier protein] reductase I: fabI.
- Hexadecanoyl-[acp] + Malonyl-[acyl-carrier protein] => 3-Oxostearoyl-[acp]. Hexadecanoyl-[acp] + Malonyl-[acyl-carrier protein] <=> 3-Oxostearoyl-[acp] + Acyl-carrier protein + CO2 (R07762, EC 2.3.1.179). Catalysed by 3-oxoacyl-[acyl-carrier-protein] synthase II: fabF.
- 3-Oxostearoyl-[acp] <=> (3R)-3-Hydroxyoctadecanoyl-[acyl-carrier protein]. 3-Oxostearoyl-[acp] + NADPH + H+ <=> (3R)-3-Hydroxyoctadecanoyl-[acyl-carrier protein] + NADP+ (R07763, EC 1.1.1.100). Catalysed by 3-oxoacyl-[acyl-carrier protein] reductase: U0042_06845.
- (3R)-3-Hydroxyoctadecanoyl-[acyl-carrier protein] <=> (2E)-Octadecenoyl-[acp]. (3R)-3-Hydroxyoctadecanoyl-[acyl-carrier protein] <=> (2E)-Octadecenoyl-[acp] + H2O (R07764, EC 2.3.1.-, 4.2.1.-). Catalysed by 3-hydroxyacyl-[acyl-carrier-protein] dehydratase: fabZ.
- (2E)-Octadecenoyl-[acp] <=> Octadecanoyl-[acyl-carrier protein]. (2E)-Octadecenoyl-[acp] + NADH + H+ <=> Octadecanoyl-[acyl-carrier protein] + NAD+ (R07765, EC 1.3.1.9). Catalysed by enoyl-[acyl-carrier protein] reductase I: fabI.

This pathway is Fatty acid biosynthesis - Paraburkholderia kururiensis.
KEGG pathway phun00061
Class: Metabolism > Lipid metabolism

[Modules complete in this genome]
- Fatty acid biosynthesis, elongation (M00083)
